Amino acid metabolism > degradation > arginine
Elaeis guineensis, MapMan bin assignment (PLAZA 5.0)

Identifier: 4.2.1
Parent bin: Amino acid metabolism > degradation
Child terms with annotated genes: Amino acid metabolism > degradation > arginine > arginase (1); Amino acid metabolism > degradation > arginine > urease (1); Amino acid metabolism > degradation > arginine > urease accessory protein activities (3)

Amino acid metabolism > degradation > arginine > arginase (1):
p5.00_sc00508_p0004

Amino acid metabolism > degradation > arginine > urease (1):
p5.00_sc00006_p0045

Amino acid metabolism > degradation > arginine > urease accessory protein activities (3):
- p5.00_sc00001_p0182
- p5.00_sc00042_p0124
- p5.00_sc00065_p0004
